Pathway: Ascorbate and aldarate metabolism - Yamadazyma tenuis
KEGG pathway cten00053
Organism: Yamadazyma tenuis (Eukaryotes > Fungi > Ascomycetes > Pichiomycetes)
Derived from the reference map by orthology, which does not show that the pathway is active here.
Class: Metabolism > Carbohydrate metabolism

[Reactions]
D-Glucuronate <=> L-Gulonate. L-Gulonate + NADP+ <=> D-Glucuronate + NADPH + H+ (R01481, EC 1.1.1.2). Catalysed by alcohol dehydrogenase (NADP+): PSN45_000414 (18247758), ADH6_1 (18249266), PSN45_005212 (18249776), ADH6_2 (18250504).
myo-Inositol => D-Glucuronate. myo-Inositol + Oxygen <=> D-Glucuronate + H2O (R01184, EC 1.13.99.1). Catalysed by inositol oxygenase: PSN45_003229 (18249700).
D-Glucuronolactone <=> D-Glucarate. D-Glucuronolactone + NAD+ + 2 H2O <=> D-Glucarate + NADH + H+ (R02957, EC 1.2.1.3). Catalysed by aldehyde dehydrogenase (NAD+): PSN45_002648 (18246527), HFD1 (18246723), ALD5 (18248556).
2,5-Dioxopentanoate <=> 2-Oxoglutarate. 2,5-Dioxopentanoate + NADP+ + H2O <=> 2-Oxoglutarate + NADPH + H+ (R00264, EC 1.2.1.3). Catalysed by aldehyde dehydrogenase (NAD+): PSN45_002648, HFD1, ALD5.
D-Arabinose <=> D-Arabinono-1,4-lactone. D-Arabinose + NAD+ <=> D-Arabinono-1,4-lactone + NADH + H+ (R01574, EC 1.1.1.116, 1.1.1.117). Catalysed by D-arabinose 1-dehydrogenase: PSN45_003755 (18247299); D-arabinose 1-dehydrogenase: ARA1_2 (18246896), ARA1_1 (18248756).
D-Arabinono-1,4-lactone => Dehydro-D-arabinono-1,4-lactone. D-Arabinono-1,4-lactone + Oxygen <=> Dehydro-D-arabinono-1,4-lactone + Hydrogen peroxide (R02715, EC 1.1.3.37). Catalysed by D-arabinono-1,4-lactone oxidase: ALO1 (18246692).
D-Arabinose <=> D-Arabinono-1,4-lactone. D-Arabinose + NADP+ <=> D-Arabinono-1,4-lactone + NADPH + H+ (R01575, EC 1.1.1.117). Catalysed by D-arabinose 1-dehydrogenase: ARA1_2, ARA1_1.
